Organism: Lotus japonicus
Source: MapMan bin assignment (PLAZA 5.0)

Genes assigned to this bin (1):
- Lj5g0022903

MapMan bin: Secondary metabolism > terpenoids > carotenoid biosynthesis > carotenes > carotenoid isomerase (CrtISO)
Identifier: 9.1.6.1.7
Parent bin: Secondary metabolism > terpenoids > carotenoid biosynthesis > carotenes
